# Vitamin B6 metabolism - Kocuria marina subsp. indica
KEGG pathway kii00750
Organism: Kocuria marina subsp. indica (Prokaryotes > Bacteria > Actinomycetota > Kocuria)
The steps and any description are KEGG's general ones. This genome's genes are matched to them by orthology.
Only part of this genome's gene assignments is listed here.
Class: Metabolism > Metabolism of cofactors and vitamins

Reactions:
- 2-Oxo-3-hydroxy-4-phosphobutanoate <=> O-Phospho-4-hydroxy-L-threonine. O-Phospho-4-hydroxy-L-threonine + 2-Oxoglutarate <=> 2-Oxo-3-hydroxy-4-phosphobutanoate + L-Glutamate (R05085, EC 2.6.1.52). Catalysed by phosphoserine aminotransferase: KocCE7_09780.
- D-Ribose 5-phosphate + D-Glyceraldehyde 3-phosphate + L-Glutamine => Pyridoxal phosphate. D-Ribose 5-phosphate + D-Glyceraldehyde 3-phosphate + L-Glutamine <=> Pyridoxal phosphate + L-Glutamate + 3 H2O + Orthophosphate (R10089, EC 4.3.3.6). Catalysed by pyridoxal 5'-phosphate synthase pdxS subunit: pdxS (KocCE7_00460); pyridoxal 5'-phosphate synthase pdxT subunit: pdxT (KocCE7_00455).
- O-Phospho-4-hydroxy-L-threonine => 4-Hydroxy-L-threonine. O-Phospho-4-hydroxy-L-threonine + H2O <=> 4-Hydroxy-L-threonine + Orthophosphate (R05086, EC 4.2.3.1). Catalysed by threonine synthase: KocCE7_04805.
- Pyridoxine <=> Pyridoxal. Pyridoxine + NADP+ <=> Pyridoxal + NADPH + H+ (R01708, EC 1.1.1.65). Catalysed by pyridoxine 4-dehydrogenase: KocCE7_12325.
- Pyridoxal => Pyridoxal phosphate. ATP + Pyridoxal <=> ADP + Pyridoxal phosphate (R00174, EC 2.7.1.35). Catalysed by pyridoxine kinase: KocCE7_01355.
- Pyridoxine => Pyridoxine phosphate. ATP + Pyridoxine <=> ADP + Pyridoxine phosphate (R01909, EC 2.7.1.35). Catalysed by pyridoxine kinase: KocCE7_01355.
- Pyridoxamine => Pyridoxamine phosphate. ATP + Pyridoxamine <=> ADP + Pyridoxamine phosphate (R02493, EC 2.7.1.35). Catalysed by pyridoxine kinase: KocCE7_01355.

Modules complete in this genome:
- Pyridoxal phosphate biosynthesis, R5P + glyceraldehyde-3P + glutamine => pyridoxal-P (M00916)
